Phosphonate and phosphinate metabolism - Vibrio mimicus
KEGG pathway vmi00440
Organism: Vibrio mimicus (Prokaryotes > Bacteria > other Gammaproteobacteria > Vibrio)
Derived from the reference map by orthology, which does not show that the pathway is active here.
Class: Metabolism > Metabolism of other amino acids

Reactions
Phosphonoacetaldehyde => Acetaldehyde. Phosphonoacetaldehyde + H2O <=> Acetaldehyde + Orthophosphate (R00747, EC 3.11.1.1). Catalysed by phosphonoacetaldehyde hydrolase: AL543_04105.
2-Aminoethylphosphonate => Phosphonoacetaldehyde. 2-Aminoethylphosphonate + Pyruvate <=> Phosphonoacetaldehyde + L-Alanine (R04152, EC 2.6.1.37). Catalysed by 2-aminoethylphosphonate-pyruvate transaminase: phnW (AL543_04115).
(1R)-(2-Amino-1-hydroxyethyl)phosphonate => Phosphonoacetaldehyde. (1R)-(2-Amino-1-hydroxyethyl)phosphonate <=> Phosphonoacetaldehyde + Ammonia (R13195, EC 4.3.1.33). Catalysed by (R)-1-hydroxy-2-aminoethylphosphonate ammonia-lyase: AL543_04110.
